Organism: Bartonella callosciuri. Proteins placed by automatic annotation (unreviewed entries).

Sub-pathway: D-glyceraldehyde 3-phosphate and glycerone phosphate from D-glucose
Step 2 of 4: glucose-6-phosphate isomerase (EC 5.3.1.9). Genes: pgi (HNQ69_001023, A0A840P0S9)
  alpha-D-glucose 6-phosphate = beta-D-fructose 6-phosphate [RHEA:11816]
Step 4 of 4: fructose-bisphosphate aldolase (EC 4.1.2.13). Genes: HNQ69_001317 (A0A840NQQ1)
  beta-D-fructose 1,6-bisphosphate = D-glyceraldehyde 3-phosphate + dihydroxyacetone phosphate [RHEA:14729]

Sub-pathway: D-glyceraldehyde 3-phosphate from glycerone phosphate
Step 1 of 1: triose-phosphate isomerase (EC 5.3.1.1). Genes: tpiA (HNQ69_001420, A0A840NWH8)
  D-glyceraldehyde 3-phosphate = dihydroxyacetone phosphate [RHEA:18585]

Sub-pathway: pyruvate from D-glyceraldehyde 3-phosphate
Step 2 of 5: phosphoglycerate kinase (EC 2.7.2.3). Genes: pgk (HNQ69_001318, A0A840NSZ2)
  (2R)-3-phosphoglycerate + ATP = (2R)-3-phospho-glyceroyl phosphate + ADP [RHEA:14801]
Step 3 of 5: phosphoglycerate mutase (2,3-diphosphoglycerate-dependent) (EC 5.4.2.11); phosphoglycerate mutase (2,3-diphosphoglycerate-independent) (EC 5.4.2.12). Genes: gpmA (HNQ69_000397, A0A840NTL5)
  (2R)-2-phosphoglycerate = (2R)-3-phosphoglycerate [RHEA:15901]
Step 4 of 5: phosphopyruvate hydratase (EC 4.2.1.11). Genes: eno (HNQ69_001415, A0A840NV28)
  (2R)-2-phosphoglycerate = phosphoenolpyruvate + H2O [RHEA:10164]
Step 5 of 5: pyruvate kinase (EC 2.7.1.40). Genes: HNQ69_001328 (A0A840NT05)
  pyruvate + ATP = phosphoenolpyruvate + ADP + H(+) [RHEA:18157]

Pathway: glycolysis (carbohydrate degradation) in Bartonella callosciuri.
